# Thiamine metabolism - Thermococcus aciditolerans
KEGG pathway them00730
Organism: Thermococcus aciditolerans (Prokaryotes > Archaea > Methanobacteriota > Thermococcus)
Genes are placed on KEGG's reference pathway by orthology. The organism may not use every step.
Class: Metabolism > Metabolism of cofactors and vitamins

[Thiamine biosynthesis, archaea, AIR (+ NAD+) => TMP/TPP (module M00896, complete in this genome)]
1. Glycine + NAD+ => ADP-5-ethyl-4-methylthiazole-2-carboxylate. NAD+ + Glycine + Hydrogen sulfide <=> Nicotinamide + ADP-5-ethyl-4-methylthiazole-2-carboxylate + 3 H2O (R12026, EC 2.4.2.59). Catalysed by sulfide-dependent adenosine diphosphate thiazole synthase: FPV09_02920.
2. ADP-5-ethyl-4-methylthiazole-2-carboxylate => 2-(2-Carboxy-4-methylthiazol-5-yl)ethyl phosphate. Reaction R10711. No gene is listed for this step.
3. New starting compound: Aminoimidazole ribotide => 4-Amino-2-methyl-5-(phosphooxymethyl)pyrimidine. Aminoimidazole ribotide + S-Adenosyl-L-methionine <=> 4-Amino-2-methyl-5-(phosphooxymethyl)pyrimidine + 5'-Deoxyadenosine + L-Methionine + Formate + CO (R03472, EC 4.1.99.17). Catalysed by phosphomethylpyrimidine synthase: thiC (FPV09_02910).
4. 4-Amino-2-methyl-5-(phosphooxymethyl)pyrimidine => 4-Amino-5-hydroxymethyl-2-methylpyrimidine diphosphate. ATP + 4-Amino-2-methyl-5-(phosphooxymethyl)pyrimidine <=> ADP + 4-Amino-5-hydroxymethyl-2-methylpyrimidine diphosphate (R04509, EC 2.7.4.7). Catalysed by hydroxymethylpyrimidine kinase / phosphomethylpyrimidine kinase / thiamine-phosphate diphosphorylase: thiD (FPV09_02935).
5. 4-Amino-5-hydroxymethyl-2-methylpyrimidine diphosphate + 2-(2-Carboxy-4-methylthiazol-5-yl)ethyl phosphate => Thiamin monophosphate. 4-Amino-5-hydroxymethyl-2-methylpyrimidine diphosphate + 2-(2-Carboxy-4-methylthiazol-5-yl)ethyl phosphate <=> Thiamin monophosphate + Diphosphate + CO2 (R10712, EC 2.5.1.3). Catalysed by thiamine-phosphate pyrophosphorylase: thiE (FPV09_02930); hydroxymethylpyrimidine kinase / phosphomethylpyrimidine kinase / thiamine-phosphate diphosphorylase: thiD.
6. Thiamin monophosphate => Thiamin diphosphate. ATP + Thiamin monophosphate <=> ADP + Thiamin diphosphate (R00617, EC 2.7.4.16). Catalysed by thiamine-monophosphate kinase: FPV09_04050.

[Thiamine salvage pathway, HMP/HET => TMP (module M00899, complete in this genome)]
1. 5-(2-Hydroxyethyl)-4-methylthiazole => 4-Methyl-5-(2-phosphooxyethyl)thiazole. ATP + 5-(2-Hydroxyethyl)-4-methylthiazole <=> ADP + 4-Methyl-5-(2-phosphooxyethyl)thiazole (R04448, EC 2.7.1.50). Catalysed by hydroxyethylthiazole kinase: thiM (FPV09_02925).
2. New starting compound: 4-Amino-5-hydroxymethyl-2-methylpyrimidine => 4-Amino-2-methyl-5-(phosphooxymethyl)pyrimidine. ATP + 4-Amino-5-hydroxymethyl-2-methylpyrimidine <=> ADP + 4-Amino-2-methyl-5-(phosphooxymethyl)pyrimidine (R03471, EC 2.7.1.49). Catalysed by hydroxymethylpyrimidine kinase / phosphomethylpyrimidine kinase / thiamine-phosphate diphosphorylase: thiD.
3. 4-Amino-2-methyl-5-(phosphooxymethyl)pyrimidine => 4-Amino-5-hydroxymethyl-2-methylpyrimidine diphosphate. Reaction R04509 (thiD), as in step 4 of module M00896.
4. 4-Amino-5-hydroxymethyl-2-methylpyrimidine diphosphate + 4-Methyl-5-(2-phosphooxyethyl)thiazole => Thiamin monophosphate. 4-Amino-5-hydroxymethyl-2-methylpyrimidine diphosphate + 4-Methyl-5-(2-phosphooxyethyl)thiazole <=> Diphosphate + Thiamin monophosphate (R03223, EC 2.5.1.3). Catalysed by thiamine-phosphate pyrophosphorylase: thiE; hydroxymethylpyrimidine kinase / phosphomethylpyrimidine kinase / thiamine-phosphate diphosphorylase: thiD.

[Further reactions]
* Adenylyl-[sulfur-carrier protein] => Thiocarboxy-[sulfur-carrier protein]. [Enzyme]-S-sulfanylcysteine + Adenylyl-[sulfur-carrier protein] + Reduced acceptor <=> AMP + Thiocarboxy-[sulfur-carrier protein] + [Enzyme]-cysteine + Acceptor (R07461, EC 2.8.1.4). Catalysed by tRNA uracil 4-sulfurtransferase: thiI (FPV09_00360), FPV09_00370, thiI (FPV09_02605).
* Thiamin diphosphate => Thiamin monophosphate. Thiamin diphosphate + H2O <=> Thiamin monophosphate + Orthophosphate (R00615, EC 3.6.1.15). Catalysed by nucleoside-triphosphatase: FPV09_00605.
* Thiamin diphosphate => Thiamin triphosphate. Thiamin diphosphate + ADP <=> Thiamin triphosphate + AMP (R11319, EC 2.7.4.3). Catalysed by adenylate kinase: FPV09_01080, FPV09_05815, FPV09_06370.

[Modules complete in this genome]
* Thiamine biosynthesis, archaea, AIR (+ NAD+) => TMP/TPP (M00896)
* Thiamine salvage pathway, HMP/HET => TMP (M00899)
